One subsystem of EMBL GEMs Lactobacillus spicheri DSM 15429, a genome-scale metabolic model of Lactobacillus spicheri DSM 15429: 69 reactions and 51 genes.
The model file names no subsystems; reactions are grouped by the subsystem or pathway that their identifiers have in BiGG, VMH, KEGG or MetaCyc, so a group may be only a fragment of its pathway.

- (S)-Propane-1,2-diol [extracellular space] ⇌ (S)-Propane-1,2-diol [cytosol]. S-Propane-1,2-diol facilitated transport, no gene assigned.
- H+ + L-Lactaldehyde + NADH ⇌ (S)-Propane-1,2-diol + NAD+ in the cytosol. Lacaldehyde reductase (S-propane-1,2-diol forming) (EC 1.1.1.77), no gene assigned.
- (S)-Propane-1,2-diol → H2O + Propanal in the cytosol. Propanediol dehydratase (EC 4.2.1.28), encoded by WP_045806668.1 and WP_056963231.1 and WP_056963233.1.
- H+ + NADH + 2-Dehydro-D-gluconate → D-Gluconate + NAD+ in the cytosol. 2-dehydro-D-gluconate reductase (NADH), no gene assigned.
- ATP + D-Gluconate → 6-Phospho-D-gluconate + ADP + H+ in the cytosol. Gluconokinase (EC 2.7.1.12), encoded by WP_045808470.1.
- Arbutin 6-phosphate + H2O → D-Glucose 6-phosphate + Hydroquinone in the cytosol. Arbutin 6-phosphate glucohydrolase (EC 3.2.1.86), encoded by WP_056964536.1.
- D-Glucose 1-phosphate ⇌ D-Glucose 6-phosphate in the cytosol. Phosphoglucomutase (EC 5.4.2.5), encoded by WP_056964254.1 or WP_056964367.1.
- D-Glucose 6-phosphate + UDPglucose → H+ + Alpha,alpha'-Trehalose 6-phosphate + UDP in the cytosol. Alpha,alpha-trehalose-phosphate synthase (UDP-forming) (EC 2.4.1.15), no gene assigned.
- H2O + Alpha,alpha'-Trehalose 6-phosphate → D-Glucose 6-phosphate + D-Glucose in the cytosol. Trehalose-6-phosphate hydrolase (EC 3.2.1.93), encoded by WP_056963758.1 or WP_056964655.1.
- D-Glucose ⇌ D-Fructose in the cytosol. Xylose isomerase (EC 5.3.1.5), encoded by WP_045806282.1.
- ATP + D-Fructose → ADP + D-Fructose 6-phosphate + H+ in the cytosol. Hexokinase (D-fructose:ATP) (EC 2.7.1.4), encoded by WP_045807618.1.
- D-Fructose 6-phosphate + H2O → D-Fructose + Phosphate in the cytosol. D-fructose 6-phosphate phosphatase, encoded by WP_045807442.1.
- Acetoacetate + Acetyl-CoA → Acetoacetyl-CoA + Acetate in the cytosol. Acetyl-CoA:acetoacetyl-CoA transferase (EC 2.8.3.8), no gene assigned.
- N-acetylmuramate 6-phosphate + H2O → N-Acetyl-D-glucosamine 6-phosphate + D-Lactate in the cytosol. N-acetylmuramate 6-phosphate hydrolase (EC 4.2.1.126), encoded by WP_045807995.1.
- N-Acetyl-D-glucosamine 6-phosphate + H2O → Acetate + D-Glucosamine 6-phosphate in the cytosol. N-acetylglucosamine-6-phosphate deacetylase (EC 3.5.1.25), encoded by WP_045806971.1.
- D-Glucosamine 6-phosphate + H2O → D-Fructose 6-phosphate + Ammonium in the cytosol. Glucosamine-6-phosphate deaminase (EC 3.5.99.6), encoded by WP_045807129.1.
- N-Acetyl-D-mannosamine 6-phosphate ⇌ N-Acetyl-D-glucosamine 6-phosphate in the cytosol. N-acetylmannosamine 6-phosphate epimerase (EC 5.1.3.9), no gene assigned.
- Adenosine + H2O → Adenine + D-Ribose in the cytosol. Adenosine hydrolase (EC 3.2.2.8), encoded by WP_045806361.1.
- ATP + D-Ribose → ADP + H+ + Alpha-D-Ribose 5-phosphate in the cytosol. Ribokinase (EC 2.7.1.15), encoded by WP_045807991.1.
- Alpha-D-Ribose 1-phosphate ⇌ Alpha-D-Ribose 5-phosphate in the cytosol. Phosphopentomutase (EC 5.4.2, 5.4.2.2, 5.4.2.7), encoded by WP_056965341.1.
- H2O + Alpha-D-Ribose 5-phosphate → Phosphate + D-Ribose in the cytosol. Ribose 5-phosphate phosphatase, encoded by WP_045807442.1.
- Allantoate + 2 H+ + 2 H2O → CO2 + 2 Ammonium + (-)-Ureidoglycolate in the cytosol. Allantoate amidohydrolase (EC 3.5.3.9), encoded by WP_056963981.1.
- N-Acetyl-D-mannosamine + ATP → N-Acetyl-D-mannosamine 6-phosphate + ADP + H+ in the cytosol. N-acetyl-D-mannosamine kinase (EC 2.7.1.60), encoded by WP_045807058.1 or WP_056963886.1.
- D Arabinose ⇌ D-Ribulose in the cytosol. L-fucose isomerase (EC 5.3.1.3), encoded by WP_056964927.1.
- L-Arabinose ⇌ L-Ribulose in the cytosol. L-arabinose isomerase (EC 5.3.1.4), encoded by WP_056965014.1.
- ATP + L-Ribulose → ADP + H+ + L-Ribulose 5-phosphate in the cytosol. L-ribulokinase (L-ribulose) (EC 2.7.1.16), encoded by WP_056965018.1.
- L-Ribulose 5-phosphate ⇌ D-Xylulose 5-phosphate in the cytosol. L-ribulose-phosphate 4-epimerase (EC 5.1.3.4), encoded by WP_056965016.1.
- L-Arginine + H2O → L-Citrulline + Ammonium in the cytosol. Arginine deiminase (EC 3.5.3.6), encoded by WP_045807529.1.
- H2O + 6pgg c → D-Glucose 6-phosphate + D-Glucose in the cytosol. 6-phospho-beta-glucosidase, encoded by WP_056964536.1.
- Cytidine + H2O → Cytosine + D-Ribose in the cytosol. Cytidine hydrolase (EC 3.2.2.8), encoded by WP_045806361.1 or WP_056962658.1 or WP_056963837.1.
- 2-Dehydro-3-deoxy-D-gluconate + ATP → 2-Dehydro-3-deoxy-D-gluconate 6-phosphate + ADP + H+ in the cytosol. 2-dehydro-3-deoxygluconokinase (EC 2.7.1.45), encoded by WP_056964834.1.
- ATP + Deoxyribose → 2-Deoxy-D-ribose 5-phosphate + ADP + H+ in the cytosol. Deoxyribokinase (EC 2.7.1.15), encoded by WP_045807991.1.
- 2-Deoxy-D-ribose 5-phosphate → Acetaldehyde + Glyceraldehyde 3-phosphate in the cytosol. Deoxyribose-phosphate aldolase (EC 4.1.2.4), encoded by WP_056965342.1.
- 2-Deoxy-D-ribose 1-phosphate ⇌ 2-Deoxy-D-ribose 5-phosphate in the cytosol. Phosphopentomutase 2 (deoxyribose) (EC 5.4.2.7), encoded by WP_056965341.1.
- H2O + Melibiose → D-Galactose + D-Glucose in the cytosol. A-galactosidase (melibiose) (EC 3.2.1.22), encoded by WP_045807481.1 or WP_056964226.1.
- ATP + D-Galactose ⇌ ADP + Alpha-D-Galactose 1-phosphate + H+ in the cytosol. Galactokinase (EC 2.7.1.6), encoded by WP_045806114.1.
- Alpha-D-Galactose 1-phosphate + UDPglucose ⇌ D-Glucose 1-phosphate + UDPgalactose in the cytosol. UDPglucose--hexose-1-phosphate uridylyltransferase (EC 2.7.7.12), no gene assigned.
- Maltopentaose + Phosphate ⇌ D-Glucose 1-phosphate + Maltotetraose in the cytosol. Maltodextrin phosphorylase (maltopentaose) (EC 2.4.1.1), no gene assigned.
- Maltohexaose + Phosphate ⇌ D-Glucose 1-phosphate + Maltopentaose in the cytosol. Maltodextrin phosphorylase (maltohexaose) (EC 2.4.1.1), no gene assigned.
- Maltoheptaose + Phosphate ⇌ D-Glucose 1-phosphate + Maltohexaose in the cytosol. Maltodextrin phosphorylase (maltoheptaose) (EC 2.4.1.1), no gene assigned.
- H2O + Maltohexaose → D-Glucose + Maltopentaose in the cytosol. Maltodextrin glucosidase (maltohexaose) (EC 3.2.1.20), encoded by WP_045807481.1 or WP_056963758.1.
- H2O + Maltopentaose → D-Glucose + Maltotetraose in the cytosol. Maltodextrin glucosidase (maltopentaose) (EC 3.2.1.74), encoded by WP_045807481.1 or WP_056963758.1.
- H2O + Maltotetraose → D-Glucose + Maltotriose in the cytosol. Maltodextrin glucosidase (maltotetraose), encoded by WP_045807481.1 or WP_056963758.1.
- H2O + Maltotriose → D-Glucose + Maltose in the cytosol. Maltodextrin glucosidase (maltotriose) (EC 3.2.1.20), encoded by WP_045807481.1 or WP_056963758.1.
- UDPglucose ⇌ UDPgalactose in the cytosol. UDPglucose 4-epimerase (EC 5.1.3.2), encoded by WP_045806113.1.
- H+ + Hydroxypyruvate + NADH → (R)-Glycerate + NAD+ in the cytosol. Hydroxypyruvate reductase (NADH) (EC 1.1.1.81), encoded by WP_045808059.1 or WP_056963775.1.
- H2O + Lactose → D-Galactose + D-Glucose in the cytosol. B-galactosidase (EC 3.2.1.23), encoded by WP_056962667.1 or WP_056962725.1 or WP_056963945.1 or WP_056964732.1.
- Methylisocitrate ⇌ Pyruvate + Succinate in the cytosol. Methylisocitrate lyase (EC 4.1.3.30), no gene assigned.
- H2O + Maltoheptaose → D-Glucose + Maltohexaose in the cytosol. Maltodextrin glucosidase (maltoheptaose) (EC 3.2.1.20), encoded by WP_045807481.1 or WP_056963758.1.
- 2-Phosphoglycolate + H2O → Glycolate + Phosphate in the cytosol. Phosphoglycolate phosphatase (EC 3.1.3.18), encoded by WP_056964367.1.
- Glycolate + Ubiquinone-8 → Glyoxylate + Ubiquinol-8 in the cytosol. Glycolate oxidase, encoded by WP_056963995.1.
- Glycolate + Menaquinone 8 → Glyoxylate + Menaquinol 8 in the cytosol. Glycolate oxidase, encoded by WP_056963995.1.
- 2-Demethylmenaquinone 8 + Glycolate → 2-Demethylmenaquinol 8 + Glyoxylate in the cytosol. Glycolate oxidase, encoded by WP_056963995.1.
- D-Mannose 1-phosphate ⇌ D-Mannose 6-phosphate in the cytosol. Phosphomannomutase (EC 5.4.2.8), encoded by WP_056965224.1.
- H2O + D-Mannose 6-phosphate → D-Mannose + Phosphate in the cytosol. Mannose 6-phosphate phosphatase, encoded by WP_045807442.1 or WP_056964881.1.
- ATP + Alpha-D-Ribose 1-phosphate → ADP + H+ + D-Ribose 1,5-bisphosphate in the cytosol. Ribose 1-phosphokinase, no gene assigned.
- ATP + D-Ribose 1,5-bisphosphate → ADP + 5-Phospho-alpha-D-ribose 1-diphosphate in the cytosol. Ribose-1,5-bisphosphokinase (EC 2.7.4.23), no gene assigned.
- H2O + Sucrose → D-Fructose + D-Glucose in the cytosol. Sucrose hydrolyzing enzyme (EC 3.2.1.48), encoded by WP_056963758.1.
- H2O + Uridine → D-Ribose + Uracil in the cytosol. Uridine hydrolase (EC 3.2.2.3), encoded by WP_045806361.1 or WP_056962658.1 or WP_056963837.1.
- D-Xylose ⇌ D-Xylulose in the cytosol. Xylose isomerase (EC 5.3.1.5), encoded by WP_045806282.1.
- ATP + D-Xylulose → ADP + H+ + D-Xylulose 5-phosphate in the cytosol. Xylulokinase (EC 2.7.1.17), encoded by WP_056964454.1.
- ATP + CoA + Propionate (n-C3:0) → ADP + Phosphate + Propanoyl-CoA in the cytosol. Acetate-CoA ligase (ADP-forming) (EC 6.2.1.13), no gene assigned.
- H2O + Oxaloacetate + Propanoyl-CoA → 2-Methylcitrate + CoA + H+ in the cytosol. 2-methylcitrate synthase (EC 2.3.3.5), no gene assigned.
- Phosphate + Propanoyl-CoA → CoA + Propanoyl phosphate in the cytosol. Phosphate acetyltransferase (EC 2.3.1.8), encoded by WP_045807089.1.
- ADP + Propanoyl phosphate ⇌ ATP + Propionate (n-C3:0) in the cytosol. Propionate kinase (EC 2.7.2.15), encoded by WP_045808338.1 or WP_056963220.1.
- Glycerol 3-phosphate + NADP+ ⇌ Dihydroxyacetone phosphate + H+ + NADPH in the cytosol. Glycerol-3-phosphate dehydrogenase (NADP) (EC 1.1.1.94), encoded by WP_045807060.1.
- Glycerol 3-phosphate + H2O → Glycerol + Phosphate in the cytosol. Glycerol-3-phosphatase (EC 3.1.3.21), encoded by WP_045807442.1.
- Glycerol + NAD+ → Dihydroxyacetone + H+ + NADH in the cytosol. Glycerol dehydrogenase (EC 1.1.1.6), encoded by WP_056962686.1.
- ATP + Glycerol → ADP + Glycerol 3-phosphate + H+ in the cytosol. Glycerol kinase (EC 2.7.1.30), encoded by WP_045806319.1 or WP_045806647.1.

Genes: WP_056964536.1, WP_045807995.1, WP_045806361.1, WP_045806971.1, WP_056963981.1, WP_045807058.1, WP_056963886.1, WP_056964927.1, WP_056965014.1, WP_045807529.1, WP_056962658.1, WP_056963837.1, WP_056964834.1, WP_045807991.1, WP_056965342.1, WP_045807442.1, WP_045807060.1, WP_045807129.1, WP_045806114.1, WP_045807481.1, WP_056964226.1, WP_056962686.1, WP_056963995.1, WP_045806319.1, WP_045806647.1, WP_045808470.1, WP_045807618.1, WP_045808059.1, WP_056963775.1, WP_056962667.1, WP_056962725.1, WP_056963945.1, WP_056964732.1, WP_056963758.1, WP_056964881.1, WP_056964367.1, WP_056964254.1, WP_056965224.1, WP_045808338.1, WP_056963220.1, WP_045806668.1, WP_056963231.1, WP_056963233.1, WP_056965341.1, WP_045807089.1, WP_056965018.1, WP_056965016.1, WP_056964655.1, WP_045806113.1, WP_045806282.1, WP_056964454.1

Subsystem: Alternate Carbon Metabolism